Organism: Actinoplanes octamycinicus. Proteins placed by automatic annotation (unreviewed entries).

Sub-pathway: D-glyceraldehyde 3-phosphate and glycerone phosphate from D-glucose
Step 2 of 4: glucose-6-phosphate isomerase (EC 5.3.1.9). Genes: pgi (BJY16_004342, A0A7W7M8F9)
  alpha-D-glucose 6-phosphate = beta-D-fructose 6-phosphate [RHEA:11816]
Step 3 of 4: diphosphate--fructose-6-phosphate 1-phosphotransferase (EC 2.7.1.90). Genes: pfp (BJY16_003207, A0A7W7GWU5)
  beta-D-fructose 6-phosphate + diphosphate = beta-D-fructose 1,6-bisphosphate + phosphate + H(+) [RHEA:13613]
Step 4 of 4: fructose-bisphosphate aldolase (EC 4.1.2.13). Genes: BJY16_001693 (A0A7W7GTX8)
  beta-D-fructose 1,6-bisphosphate = D-glyceraldehyde 3-phosphate + dihydroxyacetone phosphate [RHEA:14729]

Sub-pathway: D-glyceraldehyde 3-phosphate from glycerone phosphate
Step 1 of 1: triose-phosphate isomerase (EC 5.3.1.1). Genes: tpiA (BJY16_003375, A0A7W7GX41)
  D-glyceraldehyde 3-phosphate = dihydroxyacetone phosphate [RHEA:18585]

Sub-pathway: pyruvate from D-glyceraldehyde 3-phosphate
Step 2 of 5: phosphoglycerate kinase (EC 2.7.2.3). Genes: pgk (BJY16_003374, A0A7W7GX47)
  (2R)-3-phosphoglycerate + ATP = (2R)-3-phospho-glyceroyl phosphate + ADP [RHEA:14801]
Step 3 of 5: phosphoglycerate mutase (2,3-diphosphoglycerate-dependent) (EC 5.4.2.11); phosphoglycerate mutase (2,3-diphosphoglycerate-independent) (EC 5.4.2.12). Genes: gpmA (BJY16_006313, A0A7W7H2M8), gpmA (BJY16_001071, A0A7W7M5B9)
  (2R)-2-phosphoglycerate = (2R)-3-phosphoglycerate [RHEA:15901]
Step 4 of 5: phosphopyruvate hydratase (EC 4.2.1.11). Genes: eno (BJY16_002439, A0A7W7GVA0), eno (BJY16_007221, A0A7W7MB87)
  (2R)-2-phosphoglycerate = phosphoenolpyruvate + H2O [RHEA:10164]
Step 5 of 5: pyruvate kinase (EC 2.7.1.40). Genes: BJY16_002508 (A0A7W7GVG0), BJY16_002506 (A0A7W7GVL3), BJY16_003333 (A0A7W7GX12)
  pyruvate + ATP = phosphoenolpyruvate + ADP + H(+) [RHEA:18157]

Pathway: glycolysis (carbohydrate degradation) in Actinoplanes octamycinicus.
